L-arginine degradation via AST pathway in Sphingomonas kyeonggiensis

Class: Amino-acid degradation. Proteins placed by automatic annotation (unreviewed entries).

Sub-pathway: L-glutamate and succinate from L-arginine
Step 2 of 5: N-succinylarginine dihydrolase (EC 3.5.3.23). Genes: astB (HNP52_001983, A0A7W7K0V9)
  N(2)-succinyl-L-arginine + 2 H2O + 2 H(+) = N(2)-succinyl-L-ornithine + 2 NH4(+) + CO2 [RHEA:19533]
